AGORA2 Enterococcus faecalis ERR1204022: Peptide metabolism
Organism: Enterococcus faecalis ERR1204022
18 reactions and 2 genes.

1. Hydrolysis of L-alanyl-L-aspartate, EC 3.4.11.23
   L-alanyl-L-aspartate + H2O <-> L-alanine + L-aspartate  (cytosol)
   Genes: ERR1204022.contigs.RAST.CDS.2615 or ERR1204022.contigs.RAST.CDS.259

2. Hydrolysis of L-alanyl-L-glutamine, EC 3.4.11.23
   L-alanyl-L-glutamine + H2O <-> L-alanine + L-glutamine  (cytosol)
   Genes: ERR1204022.contigs.RAST.CDS.2615 or ERR1204022.contigs.RAST.CDS.259

3. Hydrolysis of L-alanyl-L-glutamate, EC 3.4.11.23
   L-alanyl-L-glutamate + H2O <-> L-alanine + L-glutamate  (cytosol)
   Genes: ERR1204022.contigs.RAST.CDS.2615 or ERR1204022.contigs.RAST.CDS.259

4. Hydrolysis of L-alanylglycine, EC 3.4.11.23
   L-alanylglycine + H2O <-> L-alanine + Glycine  (cytosol)
   Genes: ERR1204022.contigs.RAST.CDS.2615 or ERR1204022.contigs.RAST.CDS.259

5. Hydrolysis of L-alanyl-L-histidine, EC 3.4.11.23
   L-alanyl-L-histidine + H2O <-> L-alanine + L-histidine  (cytosol)
   Genes: ERR1204022.contigs.RAST.CDS.2615 or ERR1204022.contigs.RAST.CDS.259

6. Hydrolysis of L-alanyl-L-leucine, EC 3.4.11.23
   L-alanyl-L-leucine + H2O <-> L-alanine + L-leucine  (cytosol)
   Genes: ERR1204022.contigs.RAST.CDS.2615 or ERR1204022.contigs.RAST.CDS.259

7. Hydrolysis of L-alanyl-L-threonine, EC 3.4.11.23
   L-alanyl-L-threonine + H2O <-> L-alanine + L-threonine  (cytosol)
   Genes: ERR1204022.contigs.RAST.CDS.2615 or ERR1204022.contigs.RAST.CDS.259

8. Hydrolysis of L-methionyl-L-alanine, EC 3.4.11.23
   H2O + L-methionyl-L-alanine <-> L-alanine + L-methionine  (cytosol)
   Genes: ERR1204022.contigs.RAST.CDS.2615 or ERR1204022.contigs.RAST.CDS.259

9. Hydrolysis of Glycyl-L-methionine, EC 3.4.11.23
   Glycyl-L-methionine + H2O <-> Glycine + L-methionine  (cytosol)
   Genes: ERR1204022.contigs.RAST.CDS.2615 or ERR1204022.contigs.RAST.CDS.259

10. Hydrolysis of Glycyl-L-asparagine, EC 3.4.11.23
   Glycyl-L-asparagine + H2O <-> L-asparagine + Glycine  (cytosol)
   Genes: ERR1204022.contigs.RAST.CDS.2615 or ERR1204022.contigs.RAST.CDS.259

11. Hydrolysis of Glycyl-L-aspartate, EC 3.4.11.23
   Glycyl-L-aspartate + H2O <-> L-aspartate + Glycine  (cytosol)
   Genes: ERR1204022.contigs.RAST.CDS.2615 or ERR1204022.contigs.RAST.CDS.259

12. Hydrolysis of Glycyl-L-glutamine, EC 3.4.11.23
   Glycyl-L-glutamine + H2O <-> L-glutamine + Glycine  (cytosol)
   Genes: ERR1204022.contigs.RAST.CDS.2615 or ERR1204022.contigs.RAST.CDS.259

13. Hydrolysis of Glycyl-L-glutamate, EC 3.4.11.23
   Glycyl-L-glutamate + H2O <-> L-glutamate + Glycine  (cytosol)
   Genes: ERR1204022.contigs.RAST.CDS.2615 or ERR1204022.contigs.RAST.CDS.259

14. Hydrolysis of Glycylleucine, EC 3.4.11.2
   Glycylleucine + H2O <-> Glycine + L-leucine  (cytosol)
   Genes: ERR1204022.contigs.RAST.CDS.2615 or ERR1204022.contigs.RAST.CDS.259

15. Hydrolysis of Glycylphenylalanine, EC 3.4.11.2
   Glycylphenylalanine + H2O <-> Glycine + L-phenylalanine  (cytosol)
   Genes: ERR1204022.contigs.RAST.CDS.2615 or ERR1204022.contigs.RAST.CDS.259

16. Hydrolysis of Prolylglycine, EC 3.4.13.18
   Glycylproline + H2O <-> Glycine + L-proline  (cytosol)
   Genes: ERR1204022.contigs.RAST.CDS.2615 or ERR1204022.contigs.RAST.CDS.259

17. Hydrolysis of Glycyl-L-tyrosine, EC 3.4.11.23
   Glycyl-L-tyrosine + H2O <-> Glycine + L-tyrosine  (cytosol)
   Genes: ERR1204022.contigs.RAST.CDS.2615 or ERR1204022.contigs.RAST.CDS.259

18. Gly-Cys aminopeptidase
   Gly-Cys + H2O -> L-cysteine + Glycine  (cytosol)
   Genes: ERR1204022.contigs.RAST.CDS.2615 or ERR1204022.contigs.RAST.CDS.259